One subsystem of EMBL GEMs Tropicibacter multivorans CECT 7557, a genome-scale metabolic model of Tropicibacter multivorans CECT 7557: 124 reactions and 49 genes.
The model file names no subsystems; reactions are grouped by the subsystem or pathway that their identifiers have in BiGG, VMH, KEGG or MetaCyc, so a group may be only a fragment of its pathway.

reaction | equation | compartment | EC | gene rule | PMID
3-oxoacyl-[acyl-carrier-protein] reductase (n-C4:0) | Acetoacetyl-ACP + H+ + NADPH <-> (3R)-3-Hydroxyacyl-[acyl-carrier protein] + NADP+ | cytosol | 1.1.1.100 | WP_058288783.1 or WP_058289186.1 or WP_058289569.1 or WP_058291470.1 | -
3-hydroxyacyl-[acyl-carrier-protein] dehydratase (n-C4:0) | (3R)-3-Hydroxyacyl-[acyl-carrier protein] -> But-2-enoyl-[acyl-carrier protein] + H2O | cytosol | 4.2.1.58 | WP_058288248.1 or WP_058288684.1 or WP_058291738.1 | -
Enoyl-[acyl-carrier-protein] reductase (NADH) (n-C4:0) | But-2-enoyl-[acyl-carrier protein] + H+ + NADH -> Butyryl-ACP (n-C4:0ACP) + NAD+ | cytosol | 2.3.1.- | WP_058291562.1 | -
3-oxoacyl-[acyl-carrier-protein] synthase (n-C6:0) | Butyryl-ACP (n-C4:0ACP) + H+ + Malonyl-[acyl-carrier protein] -> 3-Oxohexanoyl-[acyl-carrier protein] + Acyl carrier protein + CO2 | cytosol | 2.3.1.86 | WP_058288687.1 or WP_058291039.1 or WP_058291473.1 or WP_058291862.1 | -
3-oxoacyl-[acyl-carrier-protein] reductase (n-C6:0) | 3-Oxohexanoyl-[acyl-carrier protein] + H+ + NADPH <-> (R)-3-Hydroxyhexanoyl-[acyl-carrier protein] + NADP+ | cytosol | 2.3.1.86 | WP_058288783.1 or WP_058289186.1 or WP_058289569.1 or WP_058291470.1 | -
3-hydroxyacyl-[acyl-carrier-protein] dehydratase (n-C6:0) | (R)-3-Hydroxyhexanoyl-[acyl-carrier protein] -> H2O + Trans-Hex-2-enoyl-[acyl-carrier protein] | cytosol | 4.2.1.59 | WP_058288248.1 or WP_058288684.1 or WP_058291738.1 | -
Enoyl-[acyl-carrier-protein] reductase (NADH) (n-C6:0) | H+ + NADH + Trans-Hex-2-enoyl-[acyl-carrier protein] -> Hexanoyl-ACP (n-C6:0ACP) + NAD+ | cytosol | 2.3.1.- | WP_058291562.1 | -
3-oxoacyl-[acyl-carrier-protein] synthase (n-C8:0) | H+ + Hexanoyl-ACP (n-C6:0ACP) + Malonyl-[acyl-carrier protein] -> 3-Oxooctanoyl-[acyl-carrier protein] + Acyl carrier protein + CO2 | cytosol | 2.3.1.86 | WP_058288687.1 or WP_058291039.1 or WP_058291473.1 or WP_058291862.1 | -
3-oxoacyl-[acyl-carrier-protein] reductase (n-C8:0) | 3-Oxooctanoyl-[acyl-carrier protein] + H+ + NADPH <-> (R)-3-Hydroxyoctanoyl-[acyl-carrier protein] + NADP+ | cytosol | 2.3.1.86 | WP_058288783.1 or WP_058289186.1 or WP_058289569.1 or WP_058291470.1 | -
3-hydroxyacyl-[acyl-carrier-protein] dehydratase (n-C8:0) | (R)-3-Hydroxyoctanoyl-[acyl-carrier protein] -> H2O + Trans-Oct-2-enoyl-[acyl-carrier protein] | cytosol | 4.2.1.59 | WP_058288248.1 or WP_058288684.1 or WP_058291738.1 | -
Enoyl-[acyl-carrier-protein] reductase (NADH) (n-C8:0) | H+ + NADH + Trans-Oct-2-enoyl-[acyl-carrier protein] -> NAD+ + Octanoyl-ACP (n-C8:0ACP) | cytosol | 2.3.1.- | WP_058291562.1 | -
3-oxoacyl-[acyl-carrier-protein] synthase (n-C10:0) | H+ + Malonyl-[acyl-carrier protein] + Octanoyl-ACP (n-C8:0ACP) -> 3-Oxodecanoyl-[acyl-carrier protein] + Acyl carrier protein + CO2 | cytosol | 2.3.1.86 | WP_058288687.1 or WP_058291039.1 or WP_058291473.1 or WP_058291862.1 | -
3-oxoacyl-[acyl-carrier-protein] reductase (n-C10:0) | 3-Oxodecanoyl-[acyl-carrier protein] + H+ + NADPH <-> (R)-3-Hydroxydecanoyl-[acyl-carrier protein] + NADP+ | cytosol | 2.3.1.86 | WP_058288783.1 or WP_058289186.1 or WP_058289569.1 or WP_058291470.1 | -
3-hydroxyacyl-[acyl-carrier-protein] dehydratase (n-C10:0) | (R)-3-Hydroxydecanoyl-[acyl-carrier protein] -> H2O + Trans-Dec-2-enoyl-[acyl-carrier protein] | cytosol | 4.2.1.59 | WP_058288248.1 or WP_058288684.1 or WP_058291738.1 | -
Enoyl-[acyl-carrier-protein] reductase (NADH) (n-C10:0) | H+ + NADH + Trans-Dec-2-enoyl-[acyl-carrier protein] -> Decanoyl-ACP (n-C10:0ACP) + NAD+ | cytosol | 2.3.1.- | WP_058291562.1 | -
3-oxoacyl-[acyl-carrier-protein] synthase (n-C12:0) | Decanoyl-ACP (n-C10:0ACP) + H+ + Malonyl-[acyl-carrier protein] -> 3-Oxododecanoyl-[acyl-carrier protein] + Acyl carrier protein + CO2 | cytosol | 2.3.1.86 | WP_058288687.1 or WP_058291039.1 or WP_058291473.1 or WP_058291862.1 | -
3-oxoacyl-[acyl-carrier-protein] reductase (n-C12:0) | 3-Oxododecanoyl-[acyl-carrier protein] + H+ + NADPH <-> (R)-3-Hydroxydodecanoyl-[acyl-carrier protein] + NADP+ | cytosol | 2.3.1.86 | WP_058288783.1 or WP_058289186.1 or WP_058289569.1 or WP_058291470.1 | -
3-hydroxyacyl-[acyl-carrier-protein] dehydratase (n-C12:0) | (R)-3-Hydroxydodecanoyl-[acyl-carrier protein] -> H2O + Trans-Dodec-2-enoyl-[acyl-carrier protein] | cytosol | 4.2.1.59 | WP_058288248.1 or WP_058288684.1 or WP_058291738.1 | -
Enoyl-[acyl-carrier-protein] reductase (NADH) (n-C12:0) | H+ + NADH + Trans-Dodec-2-enoyl-[acyl-carrier protein] -> Dodecanoyl-ACP (n-C12:0ACP) + NAD+ | cytosol | 2.3.1.- | WP_058291562.1 | -
3-oxoacyl-[acyl-carrier-protein] synthase (n-C14:0) | Dodecanoyl-ACP (n-C12:0ACP) + H+ + Malonyl-[acyl-carrier protein] -> 3-Oxotetradecanoyl-[acyl-carrier protein] + Acyl carrier protein + CO2 | cytosol | 2.3.1.86 | WP_058288687.1 or WP_058291039.1 or WP_058291473.1 or WP_058291862.1 | -
3-oxoacyl-[acyl-carrier-protein] reductase (n-C14:0) | 3-Oxotetradecanoyl-[acyl-carrier protein] + H+ + NADPH <-> (R)-3-Hydroxytetradecanoyl-[acyl-carrier protein] + NADP+ | cytosol | 2.3.1.86 | WP_058288783.1 or WP_058289186.1 or WP_058289569.1 or WP_058291470.1 | -
3-hydroxyacyl-[acyl-carrier-protein] dehydratase (n-C14:0) | (R)-3-Hydroxytetradecanoyl-[acyl-carrier protein] -> H2O + Trans-Tetradec-2-enoyl-[acyl-carrier protein] | cytosol | 4.2.1.59 | WP_058288248.1 or WP_058288684.1 or WP_058291738.1 | -
Enoyl-[acyl-carrier-protein] reductase (NADH) (n-C14:0) | H+ + NADH + Trans-Tetradec-2-enoyl-[acyl-carrier protein] -> Myristoyl-ACP (n-C14:0ACP) + NAD+ | cytosol | 2.3.1.- | WP_058291562.1 | -
3-oxoacyl-[acyl-carrier-protein] synthase (n-C16:0) | H+ + Malonyl-[acyl-carrier protein] + Myristoyl-ACP (n-C14:0ACP) -> 3-Oxohexadecanoyl-[acyl-carrier protein] + Acyl carrier protein + CO2 | cytosol | 2.3.1.86 | WP_058288687.1 or WP_058291039.1 or WP_058291473.1 or WP_058291862.1 | -
3-oxoacyl-[acyl-carrier-protein] reductase (n-C16:0) | 3-Oxohexadecanoyl-[acyl-carrier protein] + H+ + NADPH <-> R-3-hydroxypalmitoyl-[acyl-carrier protein] + NADP+ | cytosol | 2.3.1.86 | WP_058288783.1 or WP_058289186.1 or WP_058289569.1 or WP_058291470.1 | -
3-hydroxyacyl-[acyl-carrier-protein] dehydratase (n-C16:0) | R-3-hydroxypalmitoyl-[acyl-carrier protein] -> H2O + Trans-Hexadec-2-enoyl-[acyl-carrier protein] | cytosol | 4.2.1.59 | WP_058288248.1 or WP_058288684.1 or WP_058291738.1 | -
Enoyl-[acyl-carrier-protein] reductase (NADH) (n-C16:0) | H+ + NADH + Trans-Hexadec-2-enoyl-[acyl-carrier protein] -> NAD+ + Palmitoyl-ACP (n-C16:0ACP) | cytosol | 1.3.1.9 | WP_058291562.1 | -
3-oxoacyl-[acyl-carrier-protein] synthase (n-C18:0) | H+ + Malonyl-[acyl-carrier protein] + Palmitoyl-ACP (n-C16:0ACP) -> 3-Oxooctadecanoyl-[acyl-carrier protein] + Acyl carrier protein + CO2 | cytosol | 2.3.1.41 | WP_058288687.1 or WP_058291039.1 or WP_058291473.1 or WP_058291862.1 | -
3-oxoacyl-[acyl-carrier-protein] reductase (n-C18:0) | 3-Oxooctadecanoyl-[acyl-carrier protein] + H+ + NADPH <-> (R)-3-Hydroxyoctadecanoyl-[acyl-carrier protein] + NADP+ | cytosol | 1.1.1.100 | WP_058288783.1 or WP_058289186.1 or WP_058289569.1 or WP_058291470.1 | -
3-hydroxyacyl-[acyl-carrier-protein] dehydratase (n-C18:0) | (R)-3-Hydroxyoctadecanoyl-[acyl-carrier protein] -> H2O + Trans-octadec-2-enoyl-[acyl-carrier protein] | cytosol | 4.2.1.61 | WP_058288248.1 or WP_058288684.1 or WP_058291738.1 | -
Enoyl-[acyl-carrier-protein] reductase (NADH) (n-C18:0) | H+ + NADH + Trans-octadec-2-enoyl-[acyl-carrier protein] -> NAD+ + Octadecanoyl-ACP (n-C18:0ACP) | cytosol | 1.3.1.9 | WP_058291562.1 | -
Enoyl-[acyl-carrier-protein] reductase (NADPH) (n-C18:0) | H+ + NADPH + Trans-octadec-2-enoyl-[acyl-carrier protein] -> NADP+ + Octadecanoyl-ACP (n-C18:0ACP) | cytosol | 1.3.1.10 | WP_058288688.1 or WP_058291562.1 | -
Acyl-[acyl-carrier-protein] synthetase (n-C14:0) | Acyl carrier protein + ATP + Tetradecanoate (n-C14:0) -> AMP + Myristoyl-ACP (n-C14:0ACP) + Diphosphate | cytosol | 6.2.1.20 | WP_058288245.1 and WP_058291471.1 | -
Acyl-[acyl-carrier-protein] synthetase  (n-C14:1) | Acyl carrier protein + ATP + Tetradecenoate (n-C14:1) -> AMP + Diphosphate + Cis-tetradec-7-enoyl-[acyl-carrier protein] (n-C14:1) | cytosol | 6.2.1.20 | WP_058288245.1 and WP_058291471.1 | -
3-oxoacyl-[acyl-carrier-protein] synthase (n-C16:1) | H+ + Malonyl-[acyl-carrier protein] + Cis-tetradec-7-enoyl-[acyl-carrier protein] (n-C14:1) -> 3-oxo-cis-palm-9-eoyl-[acyl-carrier protein] + Acyl carrier protein + CO2 | cytosol | 2.3.1.41 | WP_058288687.1 or WP_058291039.1 or WP_058291473.1 or WP_058291862.1 | -
3-oxoacyl-[acyl-carrier-protein] reductase (n-C16:1) | 3-oxo-cis-palm-9-eoyl-[acyl-carrier protein] + H+ + NADPH -> (R)-3-hydroxy-cis-palm-9-eoyl-[acyl-carrier protein] + NADP+ | cytosol | 1.1.1.100 | WP_058288783.1 or WP_058289186.1 or WP_058289569.1 or WP_058291470.1 | -
3-hydroxyacyl-[acyl-carrier-protein] dehydratase (n-C16:1) | (R)-3-hydroxy-cis-palm-9-eoyl-[acyl-carrier protein] -> H2O + Trans-3-cis-9-palmitoleoyl-[acyl-carrier protein] | cytosol | 4.2.1.61 | WP_058288248.1 or WP_058288684.1 or WP_058291738.1 | -
Enoyl-[acyl-carrier-protein] reductase (NADH) (n-C16:1) | H+ + NADH + Trans-3-cis-9-palmitoleoyl-[acyl-carrier protein] -> Cis-hexadec-9-enoyl-[acyl-carrier protein] (n-C16:1) + NAD+ | cytosol | 1.3.1.9 | WP_058291562.1 | -
3-oxoacyl-[acyl-carrier-protein] synthase (n-C18:1) | H+ + Cis-hexadec-9-enoyl-[acyl-carrier protein] (n-C16:1) + Malonyl-[acyl-carrier protein] -> 3-oxo-cis-vacc-11-enoyl-[acyl-carrier protein] + Acyl carrier protein + CO2 | cytosol | 2.3.1.179 | WP_058288687.1 or WP_058291039.1 or WP_058291473.1 or WP_058291862.1 | -
3-oxoacyl-[acyl-carrier-protein] reductase (n-C18:1) | 3-oxo-cis-vacc-11-enoyl-[acyl-carrier protein] + H+ + NADPH -> (R)-3-hydroxy-cis-vacc-11-enoyl-[acyl-carrier protein] + NADP+ | cytosol | 1.1.1.100 | WP_058288783.1 or WP_058289186.1 or WP_058289569.1 or WP_058291470.1 | -
3-hydroxyacyl-[acyl-carrier-protein] dehydratase (n-C18:1) | (R)-3-hydroxy-cis-vacc-11-enoyl-[acyl-carrier protein] -> H2O + Trans-3-cis-11-vacceoyl-[acyl-carrier protein] | cytosol | 4.2.1.61 | WP_058288248.1 or WP_058288684.1 or WP_058291738.1 | -
Enoyl-[acyl-carrier-protein] reductase (NADH) (n-C18:1) | H+ + NADH + Trans-3-cis-11-vacceoyl-[acyl-carrier protein] -> NAD+ + Cis-octadec-11-enoyl-[acyl-carrier protein] (n-C18:1) | cytosol | 1.3.1.9 | WP_058291562.1 | -
Enoyl-[acyl-carrier-protein] reductase (NADPH) (n-C18:1) | H+ + NADPH + Trans-3-cis-11-vacceoyl-[acyl-carrier protein] -> NADP+ + Cis-octadec-11-enoyl-[acyl-carrier protein] (n-C18:1) | cytosol | 1.3.1.10 | WP_058288688.1 or WP_058291562.1 | -
Acyl-[acyl-carrier-protein] synthetase  (n-C16:0) | Acyl carrier protein + ATP + Hexadecanoate (n-C16:0) -> AMP + Palmitoyl-ACP (n-C16:0ACP) + Diphosphate | cytosol | 6.2.1.20 | WP_058288245.1 and WP_058291471.1 | -
Acyl-[acyl-carrier-protein] synthetase  (n-C16:1) | Acyl carrier protein + ATP + Hexadecenoate (n-C16:1) -> AMP + Cis-hexadec-9-enoyl-[acyl-carrier protein] (n-C16:1) + Diphosphate | cytosol | - | WP_058288245.1 and WP_058291471.1 | -
Acyl-[acyl-carrier-protein] synthetase  (n-C18:1) | Acyl carrier protein + ATP + Octadecenoate (n-C18:1) -> AMP + Cis-octadec-11-enoyl-[acyl-carrier protein] (n-C18:1) + Diphosphate | cytosol | - | WP_058288245.1 and WP_058291471.1 | -
Acyl-[acyl-carrier-protein] synthetase  (n-C18:0) | Acyl carrier protein + ATP + Octadecanoate (n-C18:0) -> AMP + Octadecanoyl-ACP (n-C18:0ACP) + Diphosphate | cytosol | 6.2.1.20 | WP_058288245.1 and WP_058291471.1 | -
Acyl-[acyl-carrier-protein] synthetase  (n-C12:0) | Acyl carrier protein + ATP + Dodecanoate (n-C12:0) -> AMP + Dodecanoyl-ACP (n-C12:0ACP) + Diphosphate | cytosol | 6.2.1. | WP_058288245.1 and WP_058291471.1 | -
Acyl-[acyl-carrier-protein] synthetase  (n-C10:0) | Acyl carrier protein + ATP + Decanoate (n-C10:0) -> AMP + Decanoyl-ACP (n-C10:0ACP) + Diphosphate | cytosol | 6.2.1.20 | WP_058288245.1 and WP_058291471.1 | -
Acyl-[acyl-carrier-protein] synthetase  (n-C8:0) | Acyl carrier protein + ATP + Octanoate (n-C8:0) -> AMP + Octanoyl-ACP (n-C8:0ACP) + Diphosphate | cytosol | 6.2.1. | WP_058288245.1 and WP_058291471.1 | -
Enoyl-[acyl-carrier-protein] reductase (NADPH) (n-C16:1) | H+ + NADPH + Trans-3-cis-9-palmitoleoyl-[acyl-carrier protein] -> Cis-hexadec-9-enoyl-[acyl-carrier protein] (n-C16:1) + NADP+ | cytosol | 1.3.1.10 | WP_058288688.1 or WP_058291562.1 | -
Enoyl-[acyl-carrier-protein] reductase (NADPH) (n-C16:0) | H+ + NADPH + Trans-Hexadec-2-enoyl-[acyl-carrier protein] -> NADP+ + Palmitoyl-ACP (n-C16:0ACP) | cytosol | 1.3.1.10 | WP_058288688.1 or WP_058291562.1 | -
Enoyl-[acyl-carrier-protein] reductase (NADPH) (n-C14:0) | H+ + NADPH + Trans-Tetradec-2-enoyl-[acyl-carrier protein] -> Myristoyl-ACP (n-C14:0ACP) + NADP+ | cytosol | 2.3.1.86 | WP_058288688.1 or WP_058291562.1 | -
Enoyl-[acyl-carrier-protein] reductase (NADPH) (n-C12:0) | H+ + NADPH + Trans-Dodec-2-enoyl-[acyl-carrier protein] -> Dodecanoyl-ACP (n-C12:0ACP) + NADP+ | cytosol | 2.3.1.86 | WP_058288688.1 or WP_058291562.1 | -
Enoyl-[acyl-carrier-protein] reductase (NADPH) (n-C10:0) | H+ + NADPH + Trans-Dec-2-enoyl-[acyl-carrier protein] -> Decanoyl-ACP (n-C10:0ACP) + NADP+ | cytosol | 2.3.1.86 | WP_058288688.1 or WP_058291562.1 | -
Trans-2-decenoyl-ACP isomerase | Trans-Dec-2-enoyl-[acyl-carrier protein] <-> Cis-dec-3-enoyl-[acyl-carrier protein] (n-C10:1) | cytosol | - | WP_058288684.1 or WP_058291738.1 | -
3-oxoacyl-[acyl-carrier-protein] synthase (n-C12:1) | Cis-dec-3-enoyl-[acyl-carrier protein] (n-C10:1) + H+ + Malonyl-[acyl-carrier protein] -> 3-oxo-cis-dodec-5-enoyl-[acyl-carrier protein] + Acyl carrier protein + CO2 | cytosol | 2.3.1.41 | WP_058288687.1 or WP_058291039.1 or WP_058291473.1 or WP_058291862.1 | -
3-oxoacyl-[acyl-carrier-protein] reductase (n-C12:1) | 3-oxo-cis-dodec-5-enoyl-[acyl-carrier protein] + H+ + NADPH -> (R)-3-hydroxy-cis-dodec-5-enoyl-[acyl-carrier protein] + NADP+ | cytosol | 1.1.1.100 | WP_058288783.1 or WP_058289186.1 or WP_058289569.1 or WP_058291470.1 | -
3-hydroxyacyl-[acyl-carrier-protein] dehydratase (n-C12:1) | (R)-3-hydroxy-cis-dodec-5-enoyl-[acyl-carrier protein] -> H2O + Trans-3-cis-5-dodecenoyl-[acyl-carrier protein] | cytosol | 4.2.1.61 | WP_058288248.1 or WP_058288684.1 or WP_058291738.1 | -
Enoyl-[acyl-carrier-protein] reductase (NADH) (n-C12:1) | H+ + NADH + Trans-3-cis-5-dodecenoyl-[acyl-carrier protein] -> Cis-dodec-5-enoyl-[acyl-carrier protein] (n-C12:1) + NAD+ | cytosol | 1.3.1.9 | WP_058291562.1 | -
3-oxoacyl-[acyl-carrier-protein] synthase (n-C14:1) | Cis-dodec-5-enoyl-[acyl-carrier protein] (n-C12:1) + H+ + Malonyl-[acyl-carrier protein] -> 3-oxo-cis-myristol-7-eoyl-[acyl-carrier protein] + Acyl carrier protein + CO2 | cytosol | 2.3.1.41 | WP_058288687.1 or WP_058291039.1 or WP_058291473.1 or WP_058291862.1 | -
3-oxoacyl-[acyl-carrier-protein] reductase (n-C14:1) | 3-oxo-cis-myristol-7-eoyl-[acyl-carrier protein] + H+ + NADPH -> (R)-3-hydroxy-cis-myristol-7-eoyl-[acyl-carrier protein] + NADP+ | cytosol | 1.1.1.100 | WP_058288783.1 or WP_058289186.1 or WP_058289569.1 or WP_058291470.1 | -
3-hydroxyacyl-[acyl-carrier-protein] dehydratase (n-C14:1) | (R)-3-hydroxy-cis-myristol-7-eoyl-[acyl-carrier protein] -> H2O + Trans-3-cis-7-myristoleoyl-[acyl-carrier protein] | cytosol | 4.2.1.61 | WP_058288248.1 or WP_058288684.1 or WP_058291738.1 | -
Enoyl-[acyl-carrier-protein] reductase (NADH) (n-C14:1) | H+ + NADH + Trans-3-cis-7-myristoleoyl-[acyl-carrier protein] -> NAD+ + Cis-tetradec-7-enoyl-[acyl-carrier protein] (n-C14:1) | cytosol | 1.3.1.9 | WP_058291562.1 | -
Enoyl-[acyl-carrier-protein] reductase (NADPH) (n-C14:1) | H+ + NADPH + Trans-3-cis-7-myristoleoyl-[acyl-carrier protein] -> NADP+ + Cis-tetradec-7-enoyl-[acyl-carrier protein] (n-C14:1) | cytosol | 1.3.1.10 | WP_058288688.1 or WP_058291562.1 | -
Enoyl-[acyl-carrier-protein] reductase (NADPH) (n-C12:1) | H+ + NADPH + Trans-3-cis-5-dodecenoyl-[acyl-carrier protein] -> Cis-dodec-5-enoyl-[acyl-carrier protein] (n-C12:1) + NADP+ | cytosol | 1.3.1.10 | WP_058288688.1 or WP_058291562.1 | -
Enoyl-[acyl-carrier-protein] reductase (NADPH) (n-C8:0) | H+ + NADPH + Trans-Oct-2-enoyl-[acyl-carrier protein] -> NADP+ + Octanoyl-ACP (n-C8:0ACP) | cytosol | 2.3.1.86 | WP_058288688.1 or WP_058291562.1 | -
Enoyl-[acyl-carrier-protein] reductase (NADPH) (n-C6:0) | H+ + NADPH + Trans-Hex-2-enoyl-[acyl-carrier protein] -> Hexanoyl-ACP (n-C6:0ACP) + NADP+ | cytosol | 2.3.1.86 | WP_058288688.1 or WP_058291562.1 | -
Enoyl-[acyl-carrier-protein] reductase (NADPH) (n-C4:0) | But-2-enoyl-[acyl-carrier protein] + H+ + NADPH -> Butyryl-ACP (n-C4:0ACP) + NADP+ | cytosol | 2.3.1.86 | WP_058288688.1 or WP_058291562.1 | -
D-alanine-D-alanine ligase (reversible) | 2 D-Alanine + ATP <-> ADP + D-Alanyl-D-alanine + H+ + Phosphate | cytosol | 6.3.2.4 | WP_082626617.1 | -
UDP-N-acetylmuramoyl-L-alanyl-D-glutamyl-meso-2,6-diaminopimeloyl-D-alanyl-D-alanine synthetase | D-Alanyl-D-alanine + ATP + UDP-N-acetylmuramoyl-L-alanyl-D-gamma-glutamyl-meso-2,6-diaminopimelate -> ADP + H+ + Phosphate + UDP-N-acetylmuramoyl-L-alanyl-D-glutamyl-meso-2,6-diaminopimeloyl-D-alanyl-D-alanine | cytosol | 6.3.2.10 | WP_058290834.1 | -
Phospho-N-acetylmuramoyl-pentapeptide-transferase (meso-2,6-diaminopimelate) | Undecaprenyl phosphate + UDP-N-acetylmuramoyl-L-alanyl-D-glutamyl-meso-2,6-diaminopimeloyl-D-alanyl-D-alanine -> Undecaprenyl-diphospho-N-acetylmuramoyl-L-alanyl-D-glutamyl-meso-2,6-diaminopimeloyl-D-alanyl-D-alanine + UMP | cytosol | 2.7.8.13 | WP_058290835.1 | -
UDP-N-acetylglucosamine-N-acetylmuramyl-(pentapeptide)pyrophosphoryl-undecaprenol N-acetylglucosamine transferase | UDP-N-acetyl-D-glucosamine + Undecaprenyl-diphospho-N-acetylmuramoyl-L-alanyl-D-glutamyl-meso-2,6-diaminopimeloyl-D-alanyl-D-alanine -> H+ + Undecaprenyl-diphospho-N-acetylmuramoyl-(N-acetylglucosamine)-L-ala-D-glu-meso-2,6-diaminopimeloyl-D-ala-D-ala + UDP | cytosol | 2.4.1.227 | WP_058290839.1 | -
Ethanolamine ammonia-lyase | Ethanolamine -> Acetaldehyde + Ammonium | cytosol | 4.3.1.7 | - | -
Fatty-acid-CoA ligase (decanoate transport via vectoral Co-A coupling) | ATP [cytosol] + CoA [cytosol] + Decanoate (n-C10:0) [periplasm] + H+ [periplasm] -> AMP [cytosol] + Decanoyl-CoA (n-C10:0CoA) [cytosol] + H+ [cytosol] + Diphosphate [cytosol] | several | - | WP_058289968.1 or WP_058290895.1 or WP_058291190.1 | -
Fatty-acid-CoA thioesterase (decanoate) | Decanoyl-CoA (n-C10:0CoA) + H2O -> CoA + Decanoate (n-C10:0) + H+ | cytosol | 3.1.2.2 | - | -
Fatty-acid-CoA ligase (dodecanoate transport via vectoral Co-A coupling) | ATP [cytosol] + CoA [cytosol] + Dodecanoate (n-C12:0) [periplasm] + H+ [periplasm] -> AMP [cytosol] + Dodecanoyl-CoA (n-C12:0CoA) [cytosol] + H+ [cytosol] + Diphosphate [cytosol] | several | - | WP_058289968.1 or WP_058290895.1 or WP_058291190.1 | -
Fatty-acid-CoA ligase (tetradecanoate transport via vectoral Co-A coupling) | ATP [cytosol] + CoA [cytosol] + H+ [periplasm] + Tetradecanoate (n-C14:0) [periplasm] -> AMP [cytosol] + H+ [cytosol] + Diphosphate [cytosol] + Tetradecanoyl-CoA (n-C14:0CoA) [cytosol] | several | - | WP_058289968.1 or WP_058290895.1 or WP_058291190.1 | -
Fatty-acid-CoA thioesterase (tetradecanoate) | H2O + Tetradecanoyl-CoA (n-C14:0CoA) -> CoA + H+ + Tetradecanoate (n-C14:0) | cytosol | 3.1.2.2 | WP_058290996.1 | -
Fatty-acid-CoA ligase (tetradecenoate transport via vectoral Co-A coupling) | ATP [cytosol] + CoA [cytosol] + H+ [periplasm] + Tetradecenoate (n-C14:1) [periplasm] -> AMP [cytosol] + H+ [cytosol] + Diphosphate [cytosol] + Tetradecenoyl-CoA (n-C14:1CoA) [cytosol] | several | - | WP_058289968.1 | -
Fatty-acid-CoA ligase (hexadecanoate transport via vectoral Co-A coupling) | ATP [cytosol] + CoA [cytosol] + H+ [periplasm] + Hexadecanoate (n-C16:0) [periplasm] -> AMP [cytosol] + H+ [cytosol] + Palmitoyl-CoA (n-C16:0CoA) [cytosol] + Diphosphate [cytosol] | several | - | WP_058289968.1 or WP_058290895.1 or WP_058291190.1 | -
Fatty-acid-CoA thioesterase (hexadecanoate) | H2O + Palmitoyl-CoA (n-C16:0CoA) -> CoA + H+ + Hexadecanoate (n-C16:0) | cytosol | 3.1.2.22 | WP_058290996.1 | -
Fatty-acid-CoA ligase (hexadecenoate transport via vectoral Co-A coupling) | ATP [cytosol] + CoA [cytosol] + H+ [periplasm] + Hexadecenoate (n-C16:1) [periplasm] -> AMP [cytosol] + H+ [cytosol] + Hexadecenoyl-CoA (n-C16:1CoA) [cytosol] + Diphosphate [cytosol] | several | - | WP_058289968.1 | -
Fatty-acid-CoA thioesterase (hexadecenoate) | H2O + Hexadecenoyl-CoA (n-C16:1CoA) -> CoA + H+ + Hexadecenoate (n-C16:1) | cytosol | - | WP_058290996.1 | -
Fatty-acid-CoA ligase (octadecanoate transport via vectoral Co-A coupling) | ATP [cytosol] + CoA [cytosol] + H+ [periplasm] + Octadecanoate (n-C18:0) [periplasm] -> AMP [cytosol] + H+ [cytosol] + Diphosphate [cytosol] + Stearoyl-CoA (n-C18:0CoA) [cytosol] | several | - | WP_058289968.1 | -
Fatty-acid-CoA ligase (octadecenoate transport via vectoral Co-A coupling) | ATP [cytosol] + CoA [cytosol] + H+ [periplasm] + Octadecenoate (n-C18:1) [periplasm] -> AMP [cytosol] + H+ [cytosol] + Octadecenoyl-CoA (n-C18:1CoA) [cytosol] + Diphosphate [cytosol] | several | - | WP_058289968.1 | -
Fatty-acid-CoA ligase (hexanoate transport via vectoral Co-A coupling) | ATP [cytosol] + CoA [cytosol] + H+ [periplasm] + Hexanoate (n-C6:0) [periplasm] -> AMP [cytosol] + H+ [cytosol] + Hexanoyl-CoA (n-C6:0CoA) [cytosol] + Diphosphate [cytosol] | several | - | WP_058289968.1 or WP_058290895.1 or WP_058291190.1 | -
Fatty-acid-CoA ligase (octanoate transport via vectoral Co-A coupling) | ATP [cytosol] + CoA [cytosol] + H+ [periplasm] + Octanoate (n-C8:0) [periplasm] -> AMP [cytosol] + H+ [cytosol] + Octanoyl-CoA (n-C8:0CoA) [cytosol] + Diphosphate [cytosol] | several | - | WP_058289968.1 or WP_058290895.1 or WP_058291190.1 | -
Fatty-acid-CoA thioesterase (octanoate) | H2O + Octanoyl-CoA (n-C8:0CoA) -> CoA + H+ + Octanoate (n-C8:0) | cytosol | - | - | -
Glucosamine-1-phosphate N-acetyltransferase | Acetyl-CoA + D-Glucosamine 1-phosphate -> N-Acetyl-D-glucosamine 1-phosphate + CoA + H+ | cytosol | 2.3.1.157 | WP_058290889.1 or WP_058291895.1 | -
UDP-N-acetylglucosamine diphosphorylase | N-Acetyl-D-glucosamine 1-phosphate + H+ + UTP -> Diphosphate + UDP-N-acetyl-D-glucosamine | cytosol | 2.7.7.23 | WP_058290889.1 or WP_058291895.1 | -
UDP-N-acetylglucosamine 1-carboxyvinyltransferase | Phosphoenolpyruvate + UDP-N-acetyl-D-glucosamine -> Phosphate + UDP-N-acetyl-3-O-(1-carboxyvinyl)-D-glucosamine | cytosol | 2.5.1.7 | WP_058288190.1 | -
UDP-N-acetylenolpyruvoylglucosamine reductase | H+ + NADPH + UDP-N-acetyl-3-O-(1-carboxyvinyl)-D-glucosamine -> NADP+ + UDP-N-acetylmuramate | cytosol | 1.3.1.98 | WP_058291055.1 | -
UDP-N-acetylmuramoyl-L-alanine synthetase | L-Alanine + ATP + UDP-N-acetylmuramate -> ADP + H+ + Phosphate + UDP-N-acetylmuramoyl-L-alanine | cytosol | 6.3.2.8 | WP_058290840.1 | -
UDP-N-acetylmuramoyl-L-alanyl-D-glutamate synthetase | ATP + D-Glutamate + UDP-N-acetylmuramoyl-L-alanine -> ADP + H+ + Phosphate + UDP-N-acetylmuramoyl-L-alanyl-D-glutamate | cytosol | 6.3.2.9 | WP_058290836.1 | -
UDP-N-acetylmuramoyl-L-alanyl-D-glutamyl-meso-2,6-diaminopimelate synthetase | Meso-2,6-Diaminoheptanedioate + ATP + UDP-N-acetylmuramoyl-L-alanyl-D-glutamate -> ADP + H+ + Phosphate + UDP-N-acetylmuramoyl-L-alanyl-D-gamma-glutamyl-meso-2,6-diaminopimelate | cytosol | 6.3.2.13 | WP_058290833.1 | -
Alpha-D-glucose cytidylyltransferase | CTP + D-Glucose 1-phosphate + H+ <-> Diphosphate + CDP-glucose | cytosol | 2.7.7.33 | - | -
CDP glucose 4 6 dehydratase | CDP-glucose -> H2O + CDP-4-dehydro-6-deoxy-D-glucose | cytosol | 4.2.1.45 | - | -
CDP 4 dehydro 6 deoxyglucose reductase | H+ + NADH + CDP-4-dehydro-6-deoxy-D-glucose -> H2O + NAD+ + CDP-4-dehydro-3-6-dideoxy-D-glucose | cytosol | - | - | -
CDP abequose synthase | H+ + NADH + CDP-4-dehydro-3-6-dideoxy-D-glucose -> NAD+ + CDP-abequose | cytosol | - | - | -
Abequosyl transferase | CDP-abequose + Undecaprenyl diphosphate galactose-rhamnose-mannose -> CDP + H+ + Undecaprenyl diphosphate galactose-rhamnose-mannose-abequose | cytosol | - | - | -
O-antigen Acetyl-Transferase | Acetyl-CoA + Undecaprenyl diphosphate galactose-rhamnose-mannose-abequose -> CoA + Undecaprenyl diphosphate galactose-rhamnose-mannose-abequose-acetyl | cytosol | - | - | -
Glucose-1-phosphate thymidylyltransferase | DTTP + D-Glucose 1-phosphate + H+ -> DTDPglucose + Diphosphate | cytosol | 2.7.7.24 | WP_058291086.1 | -
DTDPglucose 4,6-dehydratase | DTDPglucose -> DTDP-4-dehydro-6-deoxy-D-glucose + H2O | cytosol | 4.2.1.46 | WP_058291084.1 or WP_058291096.1 | -
DTDP-4-dehydrorhamnose 3,5-epimerase | DTDP-4-dehydro-6-deoxy-D-glucose -> DTDP-4-dehydro-6-deoxy-L-mannose | cytosol | 5.1.3.13 | WP_058291083.1 | -
DTDP-4-dehydrorhamnose reductase | DTDP-4-dehydro-6-deoxy-L-mannose + H+ + NADPH -> DTDP-L-rhamnose + NADP+ | cytosol | 1.1.1.133 | WP_058291085.1 | -
Rhamnosyl transferase | DTDP-L-rhamnose + Undecaprenyl diphosphate galactose -> DTDP + H+ + Undecaprenyl diphosphate galactose-rhamnose | cytosol | - | - | -
Mannosyl transferase | GDP-D-mannose + Undecaprenyl diphosphate galactose-rhamnose -> GDP + H+ + Undecaprenyl diphosphate galactose-rhamnose-mannose | cytosol | - | - | -
UTP-glucose-1-phosphate uridylyltransferase (irreversible) | D-Glucose 1-phosphate + H+ + UTP -> Diphosphate + UDPglucose | cytosol | 2.7.7.9 | WP_058289589.1 or WP_058290464.1 | -
UDPglucose 6-dehydrogenase | H2O + 2 NAD+ + UDPglucose -> 3 H+ + 2 NADH + UDP-D-glucuronate | cytosol | 1.1.1.22 | WP_058288963.1 or WP_058291145.1 | -
Glutamine-fructose-6-phosphate transaminase | D-Fructose 6-phosphate + L-Glutamine -> D-Glucosamine 6-phosphate + L-Glutamate | cytosol | 2.6.1.16 | WP_058290888.1 | -
Phosphoglucosamine mutase | D-Glucosamine 1-phosphate <-> D-Glucosamine 6-phosphate | cytosol | 5.4.2.10 | WP_058288523.1 | -
Glutamate racemase | D-Glutamate <-> L-Glutamate | cytosol | 5.1.1.3 | WP_058291536.1 | -
Myo-inositol 1-phosphatase | H2O + 1D-myo-Inositol 1-phosphate -> Myo-Inositol + Phosphate | cytosol | 3.1.3.25 | WP_058290397.1 or WP_058291211.1 or WP_058291315.1 | -
Murein polymerizing transglycosylase | 2 Undecaprenyl-diphospho-N-acetylmuramoyl-(N-acetylglucosamine)-L-ala-D-glu-meso-2,6-diaminopimeloyl-D-ala-D-ala -> 2 H+ + Two linked disacharide pentapeptide murein units (uncrosslinked, middle of chain) + 2 Undecaprenyl diphosphate | extracellular space | - | WP_058290144.1 | -
Murein crosslinking transpeptidase 1A:(A2pm->D-ala) (periplasm) | Two linked disacharide pentapeptide murein units (uncrosslinked, middle of chain) -> D-Alanine + Two disacharide linked murein units, pentapeptide crosslinked tetrapeptide (A2pm->D-ala) (middle of chain) | extracellular space | - | WP_058290144.1 | -
Murein crosslinking transpeptidase 1B:(A2pm->A2pm) (periplasm) | Two linked disacharide pentapeptide murein units (uncrosslinked, middle of chain) -> D-Alanyl-D-alanine + Two disacharide linked murein units, pentapeptide corsslinked tripeptide (A2pm->A2pm) (middle of chain) | extracellular space | - | WP_058290144.1 | -
Murein polymerizing transglycosylase 2 (three linked units) | Two linked disacharide pentapeptide murein units (uncrosslinked, middle of chain) + Undecaprenyl-diphospho-N-acetylmuramoyl-(N-acetylglucosamine)-L-ala-D-glu-meso-2,6-diaminopimeloyl-D-ala-D-ala -> H+ + Three linked disacharide pentapeptide murein units (uncrosslinked, middle of chain) + Undecaprenyl diphosphate | extracellular space | - | WP_058290144.1 | -
Murein crosslinking transpeptidase 1A:(A2pm->D-ala) (periplasm) | Three linked disacharide pentapeptide murein units (uncrosslinked, middle of chain) -> 2 D-Alanine + Three disacharide linked murein units (pentapeptide crosslinked tetrapeptide (A2pm->D-ala) tetrapeptide corsslinked tetrapeptide (A2pm->D-ala)) (middle of chain) | extracellular space | - | WP_058290144.1 | -
Undecaprenyl-diphosphatase (periplasm) | H2O + Undecaprenyl diphosphate -> H+ + Phosphate + Undecaprenyl phosphate | extracellular space | - | WP_058290443.1 | -
Undecaprenyl-diphosphatase | H2O + Undecaprenyl diphosphate -> H+ + Phosphate + Undecaprenyl phosphate | cytosol | - | WP_058290443.1 | -
Undecaprenol-phosphate galactosephosphotransferase | 2 H+ + Undecaprenyl phosphate + UDPgalactose -> UMP + Undecaprenyl diphosphate galactose | cytosol | - | - | -
GDP-mannose phyrophosphatase | GDP-D-mannose + H2O -> GMP + 2 H+ + D-Mannose 1-phosphate | cytosol | 3.6.1.21 | - | -
Mannose-1-phosphate guanylyltransferase (GDP) | GDP + H+ + D-Mannose 1-phosphate -> GDP-D-mannose + Phosphate | cytosol | 2.7.7.22 | WP_058288381.1 or WP_058291113.1 | -

Subsystem: Cell Envelope Biosynthesis